UMP biosynthesis via salvage pathway in Carnobacterium maltaromaticum LMA28

Class: Pyrimidine metabolism. Proteins placed by automatic annotation (unreviewed entries).

Sub-pathway: UMP from uracil
Step 1 of 1: uracil phosphoribosyltransferase (EC 2.4.2.9). Genes: upp (BN424_786, K8E2P1)
  UMP + diphosphate = 5-phospho-alpha-D-ribose 1-diphosphate + uracil [RHEA:13017]

Sub-pathway: UMP from uridine
Step 1 of 1: uridine/cytidine kinase (EC 2.7.1.48). Genes: udk (BN424_1341, K8EG11)
  cytidine + ATP = CMP + ADP + H(+) [RHEA:24674]
  uridine + ATP = UMP + ADP + H(+) [RHEA:16825]
